A KEGG organism pathway
Organism: Ekhidna algicida (Prokaryotes > Bacteria > Bacteroidota > Ekhidna)
Derived from the reference map by orthology, which does not show that the pathway is active here.
Only part of this genome's gene assignments is listed here.

[Reactions]
(2S,4S)-4-Hydroxy-2,3,4,5-tetrahydrodipicolinate => 2,3,4,5-Tetrahydrodipicolinate. 2,3,4,5-Tetrahydrodipicolinate + NAD+ + H2O <=> (2S,4S)-4-Hydroxy-2,3,4,5-tetrahydrodipicolinate + NADH + H+ (R04198, EC 1.17.1.8). Catalysed by 4-hydroxy-tetrahydrodipicolinate reductase: dapB (ACL8WY_02340).
(2S,4S)-4-Hydroxy-2,3,4,5-tetrahydrodipicolinate => 2,3,4,5-Tetrahydrodipicolinate. 2,3,4,5-Tetrahydrodipicolinate + NADP+ + H2O <=> (2S,4S)-4-Hydroxy-2,3,4,5-tetrahydrodipicolinate + NADPH + H+ (R04199, EC 1.17.1.8). Catalysed by 4-hydroxy-tetrahydrodipicolinate reductase: dapB.

The pathway described above: Lysine biosynthesis - Ekhidna algicida
KEGG pathway ealg00300
Class: Metabolism > Amino acid metabolism
